Organism: Heliorestis convoluta HH, genome GCF_009649955.1 (Clostridia); 2 of 18 orthologous groups of one pathway present.

- VirB4, Type IV secretion system ATPase VirB4 (COG3451): FTV88_RS00750 (WP_153723936.1, 641 aa)
- VirD4, Type IV secretion/DNA transfer system ATPase VirD4/TraG/TraD (COG3505): FTV88_RS03040 (WP_162007874.1, 803 aa)
Not found in this genome: VirB1 (COG6031), VirB2 (COG3838), VirB3 (COG3702), VirB5 (COG6032), VirB6 (COG3704), VirB7 (COG6033), VirB8 (COG3736), VirB9 (COG3504), VirB10 (COG2948), VirB11 (COG0630), VirD2 (COG3843), VirJ (COG3946), TraF (COG4959), TrbD (COG5268), TrbF (COG3701), TrbL (COG3846)

Pathway or system: Type IV secretion system.
